# Polyketide sugar unit biosynthesis - Idiomarina loihiensis GSL 199
KEGG pathway ili00523
Organism: Idiomarina loihiensis GSL 199 (Prokaryotes > Bacteria > other Gammaproteobacteria > Idiomarina)
Derived from the reference map by orthology, which does not show that the pathway is active here.
Class: Metabolism > Metabolism of terpenoids and polyketides

[dTDP-L-Rha biosynthesis, Glc-1P => dTDP-L-Rha (module M00793, partly present)]
Step 1: D-Glucose 1-phosphate => dTDP-glucose. dTTP + D-Glucose 1-phosphate <=> Diphosphate + dTDP-glucose (R02328, EC 2.7.7.24). Catalysed by glucose-1-phosphate thymidylyltransferase: K734_02715.
Step 2: dTDP-glucose => dTDP-4-oxo-6-deoxy-D-glucose. dTDP-glucose <=> dTDP-4-oxo-6-deoxy-D-glucose + H2O (R06513, EC 4.2.1.46). Catalysed by dTDP-glucose 4,6-dehydratase: K734_02710.
Step 3: dTDP-4-oxo-6-deoxy-D-glucose => dTDP-4-dehydro-beta-L-rhamnose. Reaction R06514. No gene is listed for this step.
Step 4: dTDP-4-dehydro-beta-L-rhamnose => dTDP-L-rhamnose. Reaction R02777. No gene is listed for this step.

[Compounds on the reference map, across all species]
D-Glucose 1-phosphate; dTDP-4-dehydro-beta-L-rhamnose; dTDP-glucose; dTDP-6-deoxy-beta-L-talose; dTDP-L-rhamnose; dTDP-4-amino-4,6-dideoxy-D-glucose; dTDP-D-glucuronate; dTDP-3,4-dioxo-2,6-dideoxy-D-glucose; dTDP-D-fucose; dTDP-4-dimethylamino-4,6-dideoxy-5-C-methyl-D-allose; dTDP-4-oxo-5-C-methyl-L-rhamnose; dTDP-4-amino-4,6-dideoxy-5-C-methyl-D-allose; dTDP-4-oxo-6-deoxy-D-glucose; dTDP-3-oxo-6-deoxy-D-glucose; dTDP-3-oxo-4,6-dideoxy-D-glucose; dTDP-3-amino-3,4,6-trideoxy-D-glucose; dTDP-D-desosamine; dTDP-6-deoxy-D-allose; dTDP-3-methyl-4-oxo-2,6-dideoxy-L-allose; dTDP-L-mycarose; Maltol; dTDP-L-megosamine; dTDP-L-olivose; dTDP-L-oleandrose; dTDP-4-oxo-2,6-dideoxy-D-glucose; dTDP-3-amino-3,6-dideoxy-D-glucose; dTDP-4-oxo-6-deoxy-D-allose; dTDP-4-oxo-2,6-dideoxy-L-mannose; dTDP-4-oxo-2,6-dideoxy-D-allose; dTDP-D-mycaminose; dTDP-3-amino-2,3,6-trideoxy-4-keto-D-glucose; dTDP-5-dimethyl-L-lyxose; dTDP-3-oxo-2,6-dideoxy-D-glucose; dTDP-2,6-dideoxy-D-kanosamine; dTDP-D-angolosamine; dTDP-4-oxo-2,3,6-trideoxy-D-glucose; dTDP-4-amino-2,3,4,6-tetradeoxy-D-glucose; dTDP-D-forosamine; dTDP-3-methyl-4-oxo-2,6-dideoxy-D-glucose; dTDP-3-amino-3,6-dideoxy-alpha-D-galactopyranose; dTDP-3-dimethylamino-3,6-dideoxy-alpha-D-galactopyranose; dTDP-3-dehydro-6-deoxy-alpha-D-galactopyranose; dTDP-3-acetamido-3,6-dideoxy-alpha-D-galactopyranose; dTDP-alpha-D-fucofuranose; dTDP-3-O-methyl-4-oxo-2,6-dideoxy-L-mannose; dTDP-3-N,N-dimethylamino-2,3,6-trideoxy-4-keto-D-glucose; dTDP-3-N,N-dimethylamino-4-oxo-2,3,6-trideoxy-L-allose; dTDP-4-hydroxyamino-4,6-dideoxy-alpha-D-glucose; dTDP-4-deoxy-4-thio-alpha-D-digitoxose; dTDP-3-O-methyl-beta-L-rhamnose; dTDP-4-oxo-alpha-D-xylose; dTDP-4-oxo-2-deoxy-alpha-D-pentos-2-ene; dTDP-4-oxo-2-deoxy-beta-L-xylose; dTDP-4-amino-2,4-dideoxy-beta-L-xylose; dTDP-4-methylamino-2,4-dideoxy-beta-L-xylose; dTDP-4-ethylamino-3-O-methyl-2,4-dideoxy-L-threo-pentopyranose; dTDP-3-methyl-4-oxo-alpha-D-ribopyranose; dTDP-madurosamine

[Related pathways]
* Novobiocin biosynthesis; Amino sugar and nucleotide sugar metabolism; Streptomycin biosynthesis
